A KEGG organism pathway
Organism: Akkermansia massiliensis (Prokaryotes > Bacteria > Verrucomicrobiota > Akkermansia)
Projected from a reference pathway through KEGG orthologs, so not all of it need apply to this organism.

[Reaction sequence 1]
(1) Starch => D-Glucose 1-phosphate. Starch + Orthophosphate <=> Amylose + D-Glucose 1-phosphate (R02111, EC 2.4.1.1). Catalysed by glycogen phosphorylase: glgP (J5W79_01540); 4-alpha-glucanotransferase: J5W79_09475.
(2) D-Glucose 1-phosphate <=> D-Glucose 6-phosphate (R08639, EC 5.4.2.2). Catalysed by phosphoglucomutase: J5W79_01075.

[Further reactions]
  Amylose <=> Starch (R02110, EC 2.4.1.18). Catalysed by 1,4-alpha-glucan branching enzyme: J5W79_10315.
  D-Glucose 1-phosphate => UDP-glucose. UTP + D-Glucose 1-phosphate <=> Diphosphate + UDP-glucose (R00289, EC 2.7.7.9). Catalysed by UTP--glucose-1-phosphate uridylyltransferase: J5W79_10265.
  D-Glucose => D-Glucose 6-phosphate. ATP + D-Glucose <=> ADP + D-Glucose 6-phosphate (R00299, EC 2.7.1.2). Catalysed by glucokinase: J5W79_00725, J5W79_04335.
  D-Glucose 6-phosphate <=> D-Fructose 6-phosphate (R00771, EC 5.3.1.9). Catalysed by glucose-6-phosphate isomerase: J5W79_11005.
  Starch <=> Dextrin + Maltose (R02112, EC 3.2.1.1). Catalysed by alpha-amylase: J5W79_11950; alpha-amylase: J5W79_11620.
  Maltose => D-Glucose. Maltose + H2O <=> 2 D-Glucose (R00028, EC 3.2.1.20). Catalysed by alpha-glucosidase: J5W79_08050, J5W79_11610.
  Maltose => D-Glucose + Amylose. Amylose + n D-Glucose <=> n Maltose (R05196, EC 2.4.1.25). Catalysed by 4-alpha-glucanotransferase: J5W79_09475.
  Maltodextrin => Maltose. Maltodextrin + H2O <=> Maltose (R11262, EC 3.2.1.1). Catalysed by alpha-amylase: J5W79_11950; alpha-amylase: J5W79_11620.
  Sucrose => D-Glucose + D-Fructose. Sucrose + H2O <=> D-Fructose + D-Glucose (R00801, EC 3.2.1.20). Catalysed by alpha-glucosidase: J5W79_08050, J5W79_11610.
  D-Fructose => D-Fructose 6-phosphate. ATP + D-Fructose <=> ADP + D-Fructose 6-phosphate (R00760, EC 2.7.1.4). Catalysed by fructokinase: J5W79_00580.

This pathway is Starch and sucrose metabolism - Akkermansia massiliensis.
KEGG pathway amak00500
Class: Metabolism > Carbohydrate metabolism
